Isopentenyl diphosphate biosynthesis via DXP pathway in Desulfofundulus salinus

Class: Isoprenoid biosynthesis. Proteins placed by automatic annotation (unreviewed entries).

Sub-pathway: isopentenyl diphosphate from 1-deoxy-D-xylulose 5-phosphate
Step 1 of 6: 1-deoxy-D-xylulose-5-phosphate reductoisomerase (EC 1.1.1.267). Genes: dxr (D7024_04735, A0A494X0G5)
  2-C-methyl-D-erythritol 4-phosphate + NADP(+) = 1-deoxy-D-xylulose 5-phosphate + NADPH + H(+) [RHEA:13717]
Step 2 of 6: 2-C-methyl-D-erythritol 4-phosphate cytidylyltransferase (EC 2.7.7.60). Genes: ispD (D7024_01965, A0A494WY65)
  2-C-methyl-D-erythritol 4-phosphate + CTP + H(+) = 4-CDP-2-C-methyl-D-erythritol + diphosphate [RHEA:13429]
Step 3 of 6: 4-(cytidine 5'-diphospho)-2-C-methyl-D-erythritol kinase (EC 2.7.1.148). Genes: ispE (D7024_13850, A0A494WXN4)
  4-CDP-2-C-methyl-D-erythritol + ATP = 4-CDP-2-C-methyl-D-erythritol 2-phosphate + ADP + H(+) [RHEA:18437]
Step 4 of 6: 2-C-methyl-D-erythritol 2,4-cyclodiphosphate synthase (EC 4.6.1.12). Genes: ispF (D7024_01970, A0A494X4H4)
  4-CDP-2-C-methyl-D-erythritol 2-phosphate = 2-C-methyl-D-erythritol 2,4-cyclic diphosphate + CMP [RHEA:23864]
Step 5 of 6: (E)-4-hydroxy-3-methylbut-2-enyl-diphosphate synthase (flavodoxin) (EC 1.17.7.3). Genes: ispG (D7024_04745, A0A494WSN2)
  (2E)-4-hydroxy-3-methylbut-2-enyl diphosphate + oxidized [flavodoxin] + H2O + 2 H(+) = 2-C-methyl-D-erythritol 2,4-cyclic diphosphate + reduced [flavodoxin] [RHEA:43604]
Step 6 of 6: 4-hydroxy-3-methylbut-2-enyl diphosphate reductase (EC 1.17.7.4). Genes: ispH (D7024_07760, A0A494WVD1)
  dimethylallyl diphosphate + 2 oxidized [2Fe-2S]-[ferredoxin] + H2O = (2E)-4-hydroxy-3-methylbut-2-enyl diphosphate + 2 reduced [2Fe-2S]-[ferredoxin] + 2 H(+) [RHEA:24825]
  isopentenyl diphosphate + 2 oxidized [2Fe-2S]-[ferredoxin] + H2O = (2E)-4-hydroxy-3-methylbut-2-enyl diphosphate + 2 reduced [2Fe-2S]-[ferredoxin] + 2 H(+) [RHEA:24488]
